EMBL GEMs Taylorella equigenitalis ATCC 35865: Fatty Acid Metabolism
Organism: Taylorella equigenitalis ATCC 35865
5 reactions.
The model file names no subsystems; reactions are grouped by the subsystem or pathway that their identifiers have in BiGG, VMH, KEGG or MetaCyc, so a group may be only a fragment of its pathway.

1. Fatty acid oxidation (tetradecanoate) (FAO1)
   ATP + 7 CoA + 6 FAD + 6 H2O + 6 NAD+ + Tetradecanoate (n-C14:0) -> 7 Acetyl-CoA + AMP + 6 FADH2 + 6 H+ + 6 NADH + Diphosphate  (cytosol)

2. FAO10
   ATP + 9 CoA + 7 FAD + 8 H2O + 8 NAD+ + Octadecenoate (n-C18:1) -> 9 Acetyl-CoA + AMP + 7 FADH2 + 8 H+ + 8 NADH + Diphosphate  (cytosol)

3. FAO11
   ATP + 8 CoA + 6 FAD + 7 H2O + Hexadecenoate (n-C16:1) + 7 NAD+ -> 8 Acetyl-CoA + AMP + 6 FADH2 + 7 H+ + 7 NADH + Diphosphate  (cytosol)

4. Fatty acid oxidation (n-C16:0) (FAO2)
   ATP + 8 CoA + 7 FAD + 7 H2O + Hexadecanoate (n-C16:0) + 7 NAD+ -> 8 Acetyl-CoA + AMP + 7 FADH2 + 7 H+ + 7 NADH + Diphosphate  (cytosol)

5. Fatty acid oxidation (octadecanoate) (FAO3)
   ATP + 9 CoA + 8 FAD + 8 H2O + 8 NAD+ + Octadecanoate (n-C18:0) -> 9 Acetyl-CoA + AMP + 8 FADH2 + 8 H+ + 8 NADH + Diphosphate  (cytosol)